Organism: Homo sapiens
Evidence: text mining, prediction, high-throughput screens or automatic expansion of pathway diagrams; not curated as such by hand

Text-mined or predicted regulation:
1. PKNOX1 (Homeobox protein PKNOX1) induces transcription of [this gene product] [ExTRI, GEREDB; PMID 10381567, 16166636]
2. HOXA1 (Homeobox protein Hox-A1) induces transcription of [this gene product] [ExTRI; PMID 8999919]
3. HOXB3 (Homeobox protein Hox-B3) induces transcription of [this gene product] [ExTRI; PMID 21320481]
4. MAFB (Transcription factor MafB) induces transcription of [this gene product] [GEREDB; PMID 8100767]
5. RARA (Retinoic acid receptor alpha) induces transcription of [this gene product] [ExTRI, PAZAR, DoRothEA confidence D; PMID 8097725]
6. SMAD3 (SMAD family member 3) induces transcription of [this gene product] [GEREDB; PMID 19580801]
7. Transcription factors without a cited paper, each regulates transcription of [this gene product]: CEBPA, E2F1, FOXA1, PRDM14, TFAP2C [PAZAR, DoRothEA confidence D]; EHF, ESR2, NR1H2, PCGF2 [ReMap, DoRothEA confidence D]

Target: HOXB1
Identifier: P14653
Protein name: Homeobox protein Hox-B1